Isoprenoid biosynthesis in Methanosphaerula palustris E1-9c

Genome GCF_000021965.1 (Euryarchaeota); 6 of 18 orthologous groups present.

- GldA, Glycerol dehydrogenase (COG0371; EC 1.1.1.6): MPAL_RS03940 (WP_012617453.1, 367 aa), MPAL_RS04735 (WP_012617619.1, 359 aa)
- PksG, 3-hydroxy-3-methylglutaryl CoA synthase (COG3425; EC 2.3.3.10): MPAL_RS12520 (WP_012619102.1, 350 aa)
- HMG1, Hydroxymethylglutaryl-CoA reductase (COG1257; EC 1.1.1.34): MPAL_RS13225 (WP_012619230.1, 407 aa)
- ERG12, Mevalonate kinase (COG1577; EC 2.7.1.36): MPAL_RS11860 (WP_012618976.1, 289 aa)
- LldD, Isopentenyl-diphosphate delta-isomerase (COG1304; EC 5.3.3.2): MPAL_RS11850 (WP_012618974.1, 354 aa)
- IspA, Geranylgeranyl pyrophosphate synthase (COG0142; EC 2.5.1.10): MPAL_RS11840 (WP_012618972.1, 320 aa)
Not found in this genome: GlpA (COG0578), GpsA (COG0240), DAK1 (COG2376), ERG8 (COG3890), MVD1 (COG3407), Idi (COG1443), Dxr (COG0743), IspD (COG1211), IspE (COG1947), IspF (COG0245), IspG (COG0821), IspH (COG0761)
